One subsystem of AGORA2 Subdoligranulum variabile DSM 15176, a genome-scale metabolic model of Subdoligranulum variabile DSM 15176, version 2.01: 7 reactions and 19 genes.

reaction | equation | compartment | EC | gene rule | PMID
4-amino-5-hydroxymethyl-2-methylpyrimidine synthetase | 5-amino-1-(5-phospho-D-ribosyl)imidazole + Water → 4-Amino-5-hydroxymethyl-2-methylpyrimidine + glycolaldehyde + 0.5 O2 + hydrogenphosphate | cytosol | - | 411471.5.peg.2284 or 411471.5.peg.3020 | -
hydroxymethylpyrimidine kinase (ATP) | 4-Amino-5-hydroxymethyl-2-methylpyrimidine + ATP → 4-Amino-2-methyl-5-phosphomethylpyrimidine + ADP + proton | cytosol | 2.7.1.49 | 411471.5.peg.2285 or 411471.5.peg.3021 | -
phosphomethylpyrimidine kinase | 4-Amino-2-methyl-5-phosphomethylpyrimidine + ATP → 2-Methyl-4-amino-5-hydroxymethylpyrimidine diphosphate + ADP | cytosol | 2.7.4.7 | 411471.5.peg.2285 or 411471.5.peg.3021 | -
thiamine-phosphate diphosphorylase | 2-Methyl-4-amino-5-hydroxymethylpyrimidine diphosphate + 4-Methyl-5-(2-phosphoethyl)-thiazole + proton → Diphosphate + Thiamin monophosphate | cytosol | 2.5.1.3 | (411471.5.peg.2286 and 411471.5.peg.2287) or 411471.5.peg.3022 | -
hydroxyethylthiazole kinase | 4-Methyl-5-(2-hydroxyethyl)-thiazole + ATP → 4-Methyl-5-(2-phosphoethyl)-thiazole + ADP + proton | cytosol | 2.7.1.50 | 411471.5.peg.2288 or 411471.5.peg.3023 | -
thiazole phosphate synthesis | ATP + L-cysteine + 1-deoxy-D-xylulose 5-phosphate + L-tyrosine → 4-Hydroxy-benzyl alcohol + 4-Methyl-5-(2-phosphoethyl)-thiazole + L-alanine + AMP + Carbon dioxide + Water + proton + Diphosphate | cytosol | - | 411471.5.peg.1329 or 411471.5.peg.1457 or 411471.5.peg.160 or 411471.5.peg.2316 or 411471.5.peg.3051 or 411471.5.peg.4510 or 411471.5.peg.5286 or 411471.5.peg.5614 | -
Thiamin Pyrophosphokinase (Ec 2.7.6.2) | ATP + Thiamin → AMP + proton + Thiamine diphosphate | cytosol | 2.7.6.2 | 411471.5.peg.1174 or 411471.5.peg.4128 | -

Genes: 411471.5.peg.2284, 411471.5.peg.3020, 411471.5.peg.2288, 411471.5.peg.3023, 411471.5.peg.2285, 411471.5.peg.3021, 411471.5.peg.1329, 411471.5.peg.1457, 411471.5.peg.160, 411471.5.peg.2316, 411471.5.peg.3051, 411471.5.peg.4510, 411471.5.peg.5286, 411471.5.peg.5614, 411471.5.peg.1174, 411471.5.peg.4128, 411471.5.peg.2286, 411471.5.peg.2287, 411471.5.peg.3022

Subsystem: Thiamine metabolism